A KEGG organism pathway
Organism: Mycolicibacterium chubuense (Prokaryotes > Bacteria > Actinomycetota > Mycolicibacterium)
Derived from the reference map by orthology, which does not show that the pathway is active here.

Reactions
  2,5-Dioxopentanoate => 2-Oxoglutarate. 2,5-Dioxopentanoate + NADP+ + H2O <=> 2-Oxoglutarate + NADPH + H+ (R00264, EC 1.2.1.26). Catalysed by 2,5-dioxopentanoate dehydrogenase: Mycch_0750.
  D-Arginine => D-Ornithine. D-Arginine + H2O <=> D-Ornithine + Urea (R02458, EC 3.5.3.10). Catalysed by guanidinobutyrase / D-arginase: Mycch_5293.
  L-Alanine <=> D-Alanine (R00401, EC 5.1.1.1). Catalysed by alanine racemase: Mycch_1086.
  D-Alanine => D-Alanyl-D-alanine. ATP + 2 D-Alanine <=> ADP + Orthophosphate + D-Alanyl-D-alanine (R01150, EC 6.3.2.4). Catalysed by D-alanine-D-alanine ligase: Mycch_0148, Mycch_1861.
  D-Glutamine => D-Glutamate. D-Glutamine + H2O <=> D-Glutamate + Ammonia (R01579, EC 3.5.1.2). Catalysed by phosphoribosylformylglycinamidine synthase subunit PurQ / glutaminase: Mycch_4492.
  D-Glutamate => UDP-N-acetylmuramoyl-L-alanyl-D-glutamate. ATP + UDP-N-acetylmuramoyl-L-alanine + D-Glutamate <=> ADP + Orthophosphate + UDP-N-acetylmuramoyl-L-alanyl-D-glutamate (R02783, EC 6.3.2.9). Catalysed by UDP-N-acetylmuramoylalanine--D-glutamate ligase: Mycch_3165.
  N-Acetyl-D-glutamate <=> N-Acetyl-L-glutamate (R13097, EC 5.1.1.25). Catalysed by L-Ala-D/L-Glu epimerase / N-acetyl-D-glutamate racemase: Mycch_0297.
  L-Glutamate <=> D-Glutamate (R00260, EC 5.1.1.3). Catalysed by glutamate racemase: Mycch_3734.
  D-Phenylalanine => Phenylpyruvate. D-Phenylalanine + H2O + Quinone <=> Phenylpyruvate + Ammonia + Hydroquinone (R01374, EC 1.4.5.1). Catalysed by D-amino-acid dehydrogenase: Mycch_4178.
  D-Cysteine => Pyruvate. D-Cysteine + H2O <=> Hydrogen sulfide + Ammonia + Pyruvate (R01874, EC 4.4.1.15). Catalysed by D-cysteine desulfhydrase: Mycch_5449, Mycch_5963.
  LL-2,6-Diaminoheptanedioate <=> meso-2,6-Diaminoheptanedioate (R02735, EC 5.1.1.7). Catalysed by diaminopimelate epimerase: Mycch_2133.
  meso-2,6-Diaminoheptanedioate => L-Lysine. meso-2,6-Diaminoheptanedioate <=> L-Lysine + CO2 (R00451, EC 4.1.1.20). Catalysed by diaminopimelate decarboxylase: Mycch_3790.

The pathway described above: D-Amino acid metabolism - Mycolicibacterium chubuense
KEGG pathway mcb00470
Class: Metabolism > Metabolism of other amino acids
